A KEGG organism pathway
Organism: Methanohalophilus halophilus (Prokaryotes > Archaea > Methanobacteriota > Methanohalophilus)
Derived from the reference map by orthology, which does not show that the pathway is active here.

## Reaction sequence 1 (genes listed for only part of it)
(1) Acetyl-CoA => Pyruvate. 2 Reduced ferredoxin + Acetyl-CoA + CO2 + 2 H+ <=> 2 Oxidized ferredoxin + Pyruvate + CoA (R01196, EC 1.2.7.1, 1.2.7.11). Catalysed by pyruvate ferredoxin oxidoreductase alpha subunit: porA (BHR79_01740); pyruvate ferredoxin oxidoreductase beta subunit: BHR79_01735; pyruvate ferredoxin oxidoreductase delta subunit: BHR79_01745; pyruvate ferredoxin oxidoreductase gamma subunit: BHR79_01750; 2-oxoglutarate/2-oxoacid ferredoxin oxidoreductase subunit alpha: BHR79_00695; 2-oxoglutarate/2-oxoacid ferredoxin oxidoreductase subunit beta: BHR79_00690.
(2) Pyruvate => Phosphoenolpyruvate. ATP + Pyruvate + H2O <=> AMP + Phosphoenolpyruvate + Orthophosphate (R00199, EC 2.7.9.2). Catalysed by pyruvate, water dikinase: BHR79_08585. Alternatively: ATP + Pyruvate + Orthophosphate <=> AMP + Phosphoenolpyruvate + Diphosphate (R00206, EC 2.7.9.1). Catalysed by pyruvate, orthophosphate dikinase: BHR79_00115.
(3) Phosphoenolpyruvate => Oxaloacetate. Reaction R00345. No gene is listed for this step.
Alternative to steps 2-3: Pyruvate => Oxaloacetate. ATP + Pyruvate + HCO3- <=> ADP + Orthophosphate + Oxaloacetate (R00344, EC 6.4.1.1). Catalysed by pyruvate carboxylase subunit A: BHR79_00260; pyruvate carboxylase subunit B: BHR79_00265.
(4) Oxaloacetate => (S)-Malate. (S)-Malate + NAD+ <=> Oxaloacetate + NADH + H+ (R00342, EC 1.1.1.37). Catalysed by malate dehydrogenase: BHR79_07980.
(5) (S)-Malate <=> Fumarate. (S)-Malate <=> Fumarate + H2O (R01082, EC 4.2.1.2). Catalysed by fumarate hydratase subunit alpha: BHR79_07120; fumarate hydratase subunit beta: BHR79_07125.
(6) Fumarate <=> Succinate. Quinone + Succinate <=> Hydroquinone + Fumarate (R02164, EC 1.3.5.1). Catalysed by succinate dehydrogenase flavoprotein subunit: BHR79_10065; succinate dehydrogenase iron-sulfur subunit: BHR79_10060.
(7) Succinate => Succinyl-CoA. Reaction R00405. No gene is listed for this step.
(8) Succinyl-CoA => 2-Oxoglutarate. 2 Reduced ferredoxin + Succinyl-CoA + CO2 + 2 H+ <=> 2 Oxidized ferredoxin + 2-Oxoglutarate + CoA (R01197, EC 1.2.7.11, 1.2.7.3). Catalysed by 2-oxoglutarate/2-oxoacid ferredoxin oxidoreductase subunit alpha: BHR79_00695; 2-oxoglutarate/2-oxoacid ferredoxin oxidoreductase subunit beta: BHR79_00690.
(9) 2-Oxoglutarate => Isocitrate. Reaction R00267. No gene is listed for this step.
(10) Isocitrate => cis-Aconitate. Isocitrate <=> cis-Aconitate + H2O (R01900, EC 4.2.1.3). Catalysed by aconitate hydratase: BHR79_01030.
(11) cis-Aconitate => Citrate. Citrate <=> cis-Aconitate + H2O (R01325, EC 4.2.1.3). Catalysed by aconitate hydratase: BHR79_01030.
(12) Citrate => (3S)-Citryl-CoA. Reaction R01322. No gene is listed for this step.
(13) (3S)-Citryl-CoA => Oxaloacetate + Acetyl-CoA. Reaction R00354. No gene is listed for this step.

## Further reactions
Acetoacetyl-CoA => Acetyl-CoA. 2 Acetyl-CoA <=> CoA + Acetoacetyl-CoA (R00238, EC 2.3.1.9). Catalysed by acetyl-CoA C-acetyltransferase: BHR79_02650.
10-Formyltetrahydrofolate => 5,10-Methenyltetrahydrofolate. 5,10-Methenyltetrahydrofolate + H2O <=> 10-Formyltetrahydrofolate + H+ (R01655, EC 3.5.4.9). Catalysed by methylenetetrahydrofolate dehydrogenase (NADP+) / methenyltetrahydrofolate cyclohydrolase: BHR79_04070.
5,10-Methenyltetrahydrofolate => 5,10-Methylenetetrahydrofolate. 5,10-Methylenetetrahydrofolate + NADP+ <=> 5,10-Methenyltetrahydrofolate + NADPH (R01220, EC 1.5.1.5). Catalysed by methylenetetrahydrofolate dehydrogenase (NADP+) / methenyltetrahydrofolate cyclohydrolase: BHR79_04070.
5,10-Methylenetetrahydrofolate => 5-Methyltetrahydrofolate. 5-Methyltetrahydrofolate + NAD+ <=> 5,10-Methylenetetrahydrofolate + NADH + H+ (R07168, EC 1.5.1.54). Catalysed by methylenetetrahydrofolate reductase (NADH): BHR79_04090.
CO + 5-Methyltetrahydrofolate => Acetyl-CoA + Tetrahydrofolate. Tetrahydrofolate + Acetyl-CoA <=> 5-Methyltetrahydrofolate + CoA + CO (R10243, EC 2.1.1.258, 2.3.1.169). Catalysed by acetyl-CoA decarbonylase/synthase, CODH/ACS complex subunit delta: BHR79_07685; acetyl-CoA decarbonylase/synthase, CODH/ACS complex subunit gamma: BHR79_07680.
Fumarate <=> Succinate. Fumarate + Coenzyme M + Coenzyme B <=> Succinate + Coenzyme M 7-mercaptoheptanoylthreonine-phosphate heterodisulfide (R10660, EC 1.3.4.1). Catalysed by fumarate reductase (CoM/CoB) subunit B: BHR79_03890.
Acetate => Acetyl-CoA. ATP + Acetate + CoA <=> AMP + Diphosphate + Acetyl-CoA (R00235, EC 6.2.1.1). Catalysed by acetyl-CoA synthetase: BHR79_08525, BHR79_06785.

This pathway is Carbon fixation pathways in prokaryotes - Methanohalophilus halophilus.
KEGG pathway mhaz00720
Class: Metabolism > Energy metabolism

Carbon fixation is an important pathway for autotrophs living in various environments. Plants and cyanobacteria fix CO2 as organic compounds using solar energy mainly by the reductive pentose phosphate cycle (also called Calvin cycle, Calvin-Benson cycle, or Calvin-Benson-Bassham cycle). There are, at least, five additional carbon fixation pathways known to exist in autotrophic bacteria and archaea, which differ in reducing compounds, energy source, and oxygen sensitivity of enzymes. (i) The reductive citric acid cycle (Arnon-Buchanan cycle) is found in microaerophiles and anaerobes, such as green sulfur bacteria. In one complete turn of this cycle, four molecules of CO2 are fixed by the enzymes that are sensitive to oxygen, resulting in the production of one molecule of oxaloacetate, which is itself an intermediate of the cycle. (ii) The reductive acetyl-CoA pathway (Wood-Ljungdahl pathway) is found in strictly anaerobic bacteria and archaea (Proteobacteria, Planctomycetes, Spirochaetes, and Euryarchaeota), some of which are methane-forming. A bifunctional enzyme, carbon monoxide dehydrogenase/acetyl-CoA synthase, catalyzes the reactions from CO2 to CO and from CO2 to a methyl group, and then to generate acetyl-CoA. (iii) The 3-hydroxypropionate bicycle is found in some green non-sulphur bacteria of the family Chloroflexaceae. In one complete turn of this bicycle, three molecules of bicarbonate are converted into one molecule of pyruvate. In addition, this bicycle provides the secondary benefit of useful intermediates for biosynthesis: acetyl-CoA, glyoxylate, and succinyl-CoA. (iv) The hydroxypropionate-hydroxybutyrate cycle is found in aerobic Crenarchaeota, Acidianus, Metallosphaera, and Sulfolobales. Some of the intermediates and the carboxylation reactions are the same as in the 3-hydroxypropionate bicycle. One complete turn of this cycle generates two molecules of acetyl-CoA, one of which is reutilized in the the cycle and the other is removed for cell material biosynthesis. (v) The dicarboxylate-hydroxybutyrate cycle was named after its intermediates: succinate (a kind of dicarboxylate) and hydroxybutyrate. This cycle has been found only in Ignicoccus hospitals, a strictly anaerobic hyperthermophilic archaea. Recent genome study suggests that this cycle may exist in Desulfurococcales (to which Ignicoccus belongs) and Thermoproteales (a taxon close to the origin of archaea). The first half of the cycle, from acetyl-CoA to succinate-CoA, corresponds to the reductive citric acid cycle and the latter half of the cycle, from succinate-CoA to two molecules of acetyl-CoA, corresponds to the hydroxypropionate-hydroxybutyrate cycle.
